MapMan bin: Lipid metabolism > fatty acid biosynthesis > endoplasmic reticulum-localized fatty acid elongase (FAE) system > fatty acid elongation complex
Species: Oryza alta
Database: MapMan bin assignment (PLAZA 5.0)
Identifier: 5.1.6.1
Parent bin: Lipid metabolism > fatty acid biosynthesis > endoplasmic reticulum-localized fatty acid elongase (FAE) system
Child terms with annotated genes: Lipid metabolism > fatty acid biosynthesis > endoplasmic reticulum-localized fatty acid elongase (FAE) system > fatty acid elongation complex > 3-ketoacyl-CoA reductase (KCR) (12); Lipid metabolism > fatty acid biosynthesis > endoplasmic reticulum-localized fatty acid elongase (FAE) system > fatty acid elongation complex > 3-hydroxyacyl-CoA dehydratase (HCD) (4); Lipid metabolism > fatty acid biosynthesis > endoplasmic reticulum-localized fatty acid elongase (FAE) system > fatty acid elongation complex > enoyl-CoA reductase (ECR) (2); Lipid metabolism > fatty acid biosynthesis > endoplasmic reticulum-localized fatty acid elongase (FAE) system > fatty acid elongation complex > condensing enzyme activities (47)

Lipid metabolism > fatty acid biosynthesis > endoplasmic reticulum-localized fatty acid elongase (FAE) system > fatty acid elongation complex > 3-ketoacyl-CoA reductase (KCR) (12):
GWHGAZTO011656, GWHGAZTO019356, GWHGAZTO027820, GWHGAZTO030155, GWHGAZTO038189, GWHGAZTO038191, GWHGAZTO038197, GWHGAZTO038198, GWHGAZTO063723, GWHGAZTO070981, GWHGAZTO077698, GWHGAZTO079839

Lipid metabolism > fatty acid biosynthesis > endoplasmic reticulum-localized fatty acid elongase (FAE) system > fatty acid elongation complex > 3-hydroxyacyl-CoA dehydratase (HCD) (4):
GWHGAZTO053279, GWHGAZTO041225, GWHGAZTO041224, GWHGAZTO053278

Lipid metabolism > fatty acid biosynthesis > endoplasmic reticulum-localized fatty acid elongase (FAE) system > fatty acid elongation complex > enoyl-CoA reductase (ECR) (2):
- GWHGAZTO041227
- GWHGAZTO053276

Lipid metabolism > fatty acid biosynthesis > endoplasmic reticulum-localized fatty acid elongase (FAE) system > fatty acid elongation complex > condensing enzyme activities (47):
- GWHGAZTO000631
- GWHGAZTO000799
- GWHGAZTO001220
- GWHGAZTO001492
- GWHGAZTO003193
- GWHGAZTO007666
- GWHGAZTO008553
- GWHGAZTO008969
- GWHGAZTO012001
- GWHGAZTO012572
- GWHGAZTO016046
- GWHGAZTO017099
- GWHGAZTO020615
- GWHGAZTO021394
- GWHGAZTO022262
- GWHGAZTO022442
- GWHGAZTO022825
- GWHGAZTO023062
- GWHGAZTO024329
- GWHGAZTO026173
- GWHGAZTO036232
- GWHGAZTO036321
- GWHGAZTO037913
- GWHGAZTO037915
- GWHGAZTO039512
- GWHGAZTO050969
- GWHGAZTO052336
- GWHGAZTO055565
- GWHGAZTO059914
- GWHGAZTO060890
- GWHGAZTO061317
- GWHGAZTO064609
- GWHGAZTO067844
- GWHGAZTO068819
- GWHGAZTO072250
- GWHGAZTO073008
- GWHGAZTO074462
- GWHGAZTO076120
- GWHGAZTO085155
- GWHGAZTO085212
- GWHGAZTO086728
- GWHGAZTO086730
- GWHGAZTO086737
- GWHGAZTO087878
- GWHGAZTO088243
- GWHGAZTO097412
- GWHGAZTO098741
